Organism: Bacillus tequilensis. Proteins placed by automatic annotation (unreviewed entries).

Sub-pathway: CTP from cytidine
Step 1 of 3: uridine/cytidine kinase (EC 2.7.1.48). Genes: udk (G4P54_13925, A0A6H0WJV4)
  cytidine + ATP = CMP + ADP + H(+) [RHEA:24674]
  uridine + ATP = UMP + ADP + H(+) [RHEA:16825]

Pathway: CTP biosynthesis via salvage pathway (pyrimidine metabolism) in Bacillus tequilensis.
